Nell1
Organism: Mus musculus (translated from human by orthology)
Evidence: text mining, prediction, high-throughput screens or automatic expansion of pathway diagrams; not curated as such by hand
Identifier: Q2VWQ2
Protein name: Protein kinase C-binding protein NELL1

Text-mined or predicted regulation:
1. Transcription factors without a cited paper, each regulates transcription of Nell1: Ascl1, Pax8 [ReMap, DoRothEA confidence D]; Cebpa, Ctcf, Egr1, Foxa1, Gata3, Hnf4a, Prdm14, Sox2, Stat1, Tp53 [PAZAR, DoRothEA confidence D]; Ets1 [RegNetwork, TRED, DoRothEA confidence D]